Pathway: Alanine, aspartate and glutamate metabolism - Bacillus haikouensis
KEGG pathway bhai00250
Organism: Bacillus haikouensis (Prokaryotes > Bacteria > Bacilli > Bacillus)
Derived from the reference map by orthology, which does not show that the pathway is active here.
Class: Metabolism > Amino acid metabolism

[Reactions]
- Succinate semialdehyde => Succinate. Succinate semialdehyde + NAD+ + H2O <=> Succinate + NADH + H+ (R00713, EC 1.2.1.16). Catalysed by succinate-semialdehyde dehydrogenase / glutarate-semialdehyde dehydrogenase: KJK41_05820.
- Succinate semialdehyde => Succinate. Succinate semialdehyde + NADP+ + H2O <=> Succinate + NADPH + H+ (R00714, EC 1.2.1.16, 1.2.1.79). Catalysed by succinate-semialdehyde dehydrogenase / glutarate-semialdehyde dehydrogenase: KJK41_05820.
- L-Glutamate <=> Ammonia + 2-Oxoglutarate. L-Glutamate + NAD+ + H2O <=> 2-Oxoglutarate + Ammonia + NADH + H+ (R00243, EC 1.4.1.2, 1.4.1.3). Catalysed by glutamate dehydrogenase: KJK41_14440, KJK41_17785; glutamate dehydrogenase (NAD(P)+): KJK41_19590.
- L-Glutamate <=> Ammonia + 2-Oxoglutarate. L-Glutamate + NADP+ + H2O <=> 2-Oxoglutarate + Ammonia + NADPH + H+ (R00248, EC 1.4.1.13, 1.4.1.3). Catalysed by glutamate dehydrogenase (NAD(P)+): KJK41_19590; glutamate synthase (NADPH) small chain: KJK41_06015.
- L-Glutamine + 2-Oxoglutarate => L-Glutamate. 2 L-Glutamate + NADP+ <=> L-Glutamine + 2-Oxoglutarate + NADPH + H+ (R00114, EC 1.4.1.13). Catalysed by glutamate synthase (NADPH) small chain: KJK41_06015.
- L-Glutamate => L-Glutamine. ATP + L-Glutamate + Ammonia <=> ADP + Orthophosphate + L-Glutamine (R00253, EC 6.3.1.2). Catalysed by glutamine synthetase: glnA (KJK41_09925).
- L-Glutamine => Ammonia + L-Glutamate. L-Glutamine + H2O <=> L-Glutamate + Ammonia (R00256, EC 3.5.1.2, 6.3.5.5). Catalysed by glutaminase: glsA (KJK41_10680), glsA (KJK41_08510); carbamoyl-phosphate synthase large subunit: KJK41_01865, carB (KJK41_08905); carbamoyl-phosphate synthase small subunit: KJK41_01860, KJK41_08900; phosphoribosylformylglycinamidine synthase subunit PurQ / glutaminase: purQ (KJK41_01755).
- L-Glutamine => Carbamoyl phosphate. 2 ATP + L-Glutamine + HCO3- + H2O <=> 2 ADP + Orthophosphate + L-Glutamate + Carbamoyl phosphate (R00575, EC 6.3.5.5). Catalysed by carbamoyl-phosphate synthase large subunit: KJK41_01865, carB; carbamoyl-phosphate synthase small subunit: KJK41_01860, KJK41_08900.
- 2-Oxoglutaramate => 2-Oxoglutarate. 2-Oxoglutaramate + H2O <=> 2-Oxoglutarate + Ammonia (R00269, EC 3.5.1.3). Catalysed by omega-amidase: KJK41_08095.
- L-Glutamine => D-Glucosamine 6-phosphate. L-Glutamine + D-Fructose 6-phosphate <=> L-Glutamate + D-Glucosamine 6-phosphate (R00768, EC 2.6.1.16). Catalysed by glutamine---fructose-6-phosphate transaminase (isomerizing): glmS (KJK41_01065).
- L-Glutamine => 5-Phosphoribosylamine. 5-Phosphoribosylamine + Diphosphate + L-Glutamate <=> L-Glutamine + 5-Phospho-alpha-D-ribose 1-diphosphate + H2O (R01072, EC 2.4.2.14). Catalysed by amidophosphoribosyltransferase: KJK41_01765.
- (S)-1-Pyrroline-5-carboxylate <=> L-Glutamate. (S)-1-Pyrroline-5-carboxylate + NAD+ + 2 H2O <=> L-Glutamate + NADH + H+ (R00707, EC 1.2.1.88). Catalysed by 1-pyrroline-5-carboxylate dehydrogenase: pruA (KJK41_04955).
- (S)-1-Pyrroline-5-carboxylate <=> L-Glutamate. (S)-1-Pyrroline-5-carboxylate + NADP+ + 2 H2O <=> L-Glutamate + NADPH + H+ (R00708, EC 1.2.1.88). Catalysed by 1-pyrroline-5-carboxylate dehydrogenase: pruA.
- Pyruvate => L-Alanine. L-Alanine + NAD+ + H2O <=> Pyruvate + Ammonia + NADH + H+ (R00396, EC 1.4.1.1). Catalysed by alanine dehydrogenase: ald (KJK41_16840).
- 2-Oxosuccinamate => Oxaloacetate. 2-Oxosuccinamate + H2O <=> Oxaloacetate + Ammonia (R00348, EC 3.5.1.3). Catalysed by omega-amidase: KJK41_08095.
- L-Aspartate <=> Oxaloacetate. L-Aspartate + 2-Oxoglutarate <=> Oxaloacetate + L-Glutamate (R00355, EC 2.6.1.1). Catalysed by aspartate aminotransferase: KJK41_14135.
- L-Aspartate => Oxaloacetate. L-Aspartate + H2O + Oxygen <=> Oxaloacetate + Ammonia + Hydrogen peroxide (R00357, EC 1.4.3.16). Catalysed by L-aspartate oxidase: nadB (KJK41_16140).
- L-Asparagine => L-Aspartate. L-Asparagine + H2O <=> L-Aspartate + Ammonia (R00485, EC 3.5.1.1). Catalysed by L-asparaginase: KJK41_14430.
- L-Aspartate => Fumarate. L-Aspartate <=> Fumarate + Ammonia (R00490, EC 4.3.1.1). Catalysed by aspartate ammonia-lyase: aspA (KJK41_18690).
- L-Aspartate <=> L-Asparagine. ATP + L-Aspartate + L-Glutamine + H2O <=> AMP + Diphosphate + L-Asparagine + L-Glutamate (R00578, EC 6.3.5.4). Catalysed by asparagine synthase (glutamine-hydrolysing): asnB (KJK41_07460).
- L-Aspartate => N6-(1,2-Dicarboxyethyl)-AMP. GTP + IMP + L-Aspartate <=> GDP + Orthophosphate + N6-(1,2-Dicarboxyethyl)-AMP (R01135, EC 6.3.4.4). Catalysed by adenylosuccinate synthase: KJK41_21850.
- N6-(1,2-Dicarboxyethyl)-AMP => Fumarate. N6-(1,2-Dicarboxyethyl)-AMP <=> Fumarate + AMP (R01083, EC 4.3.2.2). Catalysed by adenylosuccinate lyase: purB (KJK41_01740).
- L-Aspartate => N-Carbamoyl-L-aspartate. Carbamoyl phosphate + L-Aspartate <=> Orthophosphate + N-Carbamoyl-L-aspartate (R01397, EC 2.1.3.2). Catalysed by aspartate carbamoyltransferase catalytic subunit: KJK41_08890.
- L-Aspartate => N-(L-Arginino)succinate. ATP + L-Citrulline + L-Aspartate <=> AMP + Diphosphate + N-(L-Arginino)succinate (R01954, EC 6.3.4.5). Catalysed by argininosuccinate synthase: KJK41_16865.
- N-(L-Arginino)succinate => Fumarate. N-(L-Arginino)succinate <=> Fumarate + L-Arginine (R01086, EC 4.3.2.1). Catalysed by argininosuccinate lyase: argH (KJK41_16860).

[Compounds on the reference map, across all species]
Ammonia; Pyruvate; L-Glutamate; 2-Oxoglutarate; Oxaloacetate; L-Alanine; Succinate; L-Aspartate; L-Glutamine; Fumarate; L-Asparagine; Citrate; Carbamoyl phosphate; Succinate semialdehyde; 4-Aminobutanoate; D-Glucosamine 6-phosphate; D-Aspartate; N-Carbamoyl-L-aspartate; 2-Oxoglutaramate; N-Acetyl-L-aspartate; 2-Oxosuccinamate; 5-Phosphoribosylamine; N-(L-Arginino)succinate; N6-(1,2-Dicarboxyethyl)-AMP; (S)-1-Pyrroline-5-carboxylate; N-Acetylaspartylglutamate; beta-Citryl-L-glutamate; N-Acetylaspartylglutamylglutamate

[Related pathways]
- Glycolysis / Gluconeogenesis; Citrate cycle (TCA cycle); Arginine biosynthesis; Purine metabolism; Pyrimidine metabolism; Glycine, serine and threonine metabolism; Monobactam biosynthesis; Lysine biosynthesis; Arginine and proline metabolism; Histidine metabolism; beta-Alanine metabolism; Cyanoamino acid metabolism; D-Amino acid metabolism; Glutathione metabolism; Amino sugar and nucleotide sugar metabolism; Pyruvate metabolism; Glyoxylate and dicarboxylate metabolism; Butanoate metabolism; C5-Branched dibasic acid metabolism; Nicotinate and nicotinamide metabolism; Pantothenate and CoA biosynthesis; Porphyrin metabolism; Nitrogen metabolism
